One subsystem of 2740518.4 (emmamglass/ProbioticsAndWomensHealth), a genome-scale metabolic model of Pseudomonas faucium: 8 reactions and 15 genes.
The model file names no subsystems; reactions are grouped by the subsystem or pathway that their identifiers have in BiGG, VMH, KEGG or MetaCyc, so a group may be only a fragment of its pathway.
The model names genes by KEGG entries, such as micg:GJV80_21340. These are probably homologs, not this organism's own genes.

reaction | equation | compartment | EC | gene rule | PMID
(S,S)-Butane-2,3-diol:NAD+ oxidoreductase | (S,S)-2,3-Butanediol + NAD <-> NADH + H+ + ACTN | cytosol | 1.1.1.76 | micg:GJV80_21340 or cij:WG74_15410 or halj:G9465_24230 or pkc:PKB_4316 or pfe:PSF113_3387 or mauu:NCTC10437_02790 or cauf:CSW63_00770 | -
Acetoin:NAD+ oxidoreductase | ACTN + NAD <-> DTYL + NADH + H+ | cytosol | 1.1.1.-, 1.1.1.304, 1.1.1.5 | micg:GJV80_21340 or cij:WG74_15410 or halj:G9465_24230 or pkc:PKB_4316 or pfe:PSF113_3387 or mauu:NCTC10437_02790 or cauf:CSW63_00770 | -
(R)-Acetoin:NAD+ oxidoreductase | (-)-acetoin + NAD <-> NADH + H+ + DTYL | cytosol | 1.1.1.303 | halj:G9465_24230 or mauu:NCTC10437_02790 or cauf:CSW63_00770 | -
(R,R)-Butane-2,3-diol:NAD+ oxidoreductase | BDOH + NAD <-> NADH + H+ + ACTN | cytosol | 1.1.1.4 | halj:G9465_24230 or mauu:NCTC10437_02790 or cauf:CSW63_00770 | -
(E)-Glutaconate CoA-transferase | (S)-2-Hydroxyglutarate + Acetyl-CoA <-> 2-Hydroxyglutaryl-CoA + Acetate | cytosol | 2.8.3.12 | pke:DLD99_14635 or ppuh:B479_21515 or ppuh:B479_21510 or pset:THL1_1411 | -
butanal dehydrogenase | Butanal + NAD + CoA <-> NADH + H+ + Butyryl-CoA | cytosol | 1.2.1.10, 1.2.1.57, 1.2.1.87 | psv:PVLB_26062 or pke:DLD99_14745 | -
Butanoyl-Coa:Phosphate Butanoyltransferase | Phosphate + Butyryl-CoA <-> Butanoylphosphate + CoA | cytosol | 2.3.1.19 | gem:GM21_1110 | -
(R)-Malate:NAD+ oxidoreductase (decarboxylating) | D-Malate + NAD <-> NADH + CO2 + Pyruvate | cytosol | 1.1.1.83 | acio:EAG14_12345 | -

Genes: micg:GJV80_21340, cij:WG74_15410, halj:G9465_24230, pkc:PKB_4316, pfe:PSF113_3387, mauu:NCTC10437_02790, cauf:CSW63_00770, pke:DLD99_14635, ppuh:B479_21515, ppuh:B479_21510, pset:THL1_1411, psv:PVLB_26062, pke:DLD99_14745, gem:GM21_1110, acio:EAG14_12345

Subsystem: Butanoate metabolism